Phosphatidylethanolamine biosynthesis in Sylvia borin

Class: Phospholipid metabolism. Proteins placed by automatic annotation (unreviewed entries).

Other members. Genes: Pisd (SYLBOR_R07349, A0A7L1EXU1)
